# Amoebiasis - Meriones unguiculatus (Mongolian gerbil)
KEGG pathway mun05146
Organism: Meriones unguiculatus (Mongolian gerbil) (Eukaryotes > Animals > Mammals > Rodents)
Derived from the reference map by orthology, which does not show that the pathway is active here.
Class: Human Diseases > Infectious disease: parasitic

Interactions and regulation (reference wiring, genes placed by orthology)
* Hspb1 indirectly inhibits Nfkb1/Rela.
* Gnaq group (Gnaq, Gna11, Gna14, Gna15) indirectly activates Plcb2 group (Plcb2, Plcb3, Plcb1, 110563159 [PLCB]).
* Plcb2 group activates Prkca/Prkcb/Prkcg via Diacylglycerol.
* Gnal/110563608 [GNAS] indirectly activates Adcy1.
* Il1b activates Il1r1/Il1r2.
* Il1r1/Il1r2 indirectly activates Nfkb1/Rela.
* The complex of Cd14 + Tlr2/Tlr4 indirectly activates Nfkb1/Rela.
* Itgb2/Itgam activates Pik3r2 group (Pik3r2, Pik3r1, Pik3r3, Pik3cb, Pik3ca, Pik3cd).
* Pik3r2 group indirectly activates Hydrogen peroxide.
* Prdx1 inhibits Hydrogen peroxide.
* Serpinb10 group (Serpinb10, 110549518 [SERPINB], 110549535 [SERPINB], 110561375 [SERPINB], 110561378 [SERPINB], 110561379 [SERPINB], 110561381 [SERPINB], 110561383 [SERPINB]) inhibits 110565885 [CTSG].

Genes
* Pik3cb (110548394): phosphatidylinositol 4,5-bisphosphate 3-kinase catalytic subunit beta isoform isoform X1 [K00922; EC 2.7.1.153]
* Pik3ca (110556252): phosphatidylinositol 4,5-bisphosphate 3-kinase catalytic subunit alpha isoform [K00922; EC 2.7.1.153]
* Pik3cd (110565112): phosphatidylinositol 4,5-bisphosphate 3-kinase catalytic subunit delta isoform isoform X1 [K00922; EC 2.7.1.153]
* 110565885: cathepsin G-like [K01319; EC 3.4.21.20]
* Arg1 (110553649): arginase-1 [K01476; EC 3.5.3.1]
* Arg2 (110557053): arginase-2, mitochondrial isoform X1 [K01476; EC 3.5.3.1]
* Casp3 (132653623): caspase-3 isoform X1 [K02187; EC 3.4.22.56]
* Nfkb1 (110558602): nuclear factor NF-kappa-B p105 subunit isoform X2 [K02580]
* Pik3r2 (110549145): phosphatidylinositol 3-kinase regulatory subunit beta [K02649]
* Pik3r1 (110553683): phosphatidylinositol 3-kinase regulatory subunit alpha isoform X1 [K02649]
* Pik3r3 (110563512): phosphatidylinositol 3-kinase regulatory subunit gamma isoform X1 [K02649]
* Prkca (110555335): protein kinase C alpha type [K02677; EC 2.7.11.13]
* Tnf (110560136): LOW QUALITY PROTEIN: tumor necrosis factor [K03156]
* C8a (110556365): complement component C8 alpha chain isoform X1 [K03997]
* C8b (110556362): complement component C8 beta chain isoform X1 [K03998]
* C8g (110557018): complement component C8 gamma chain isoform X1 [K03999]
* C9 (110559186): complement component C9 isoform X1 [K04000]
* Prkaca (110545842): cAMP-dependent protein kinase catalytic subunit alpha isoform X1 [K04345; EC 2.7.11.11]
* Prkacb (110555016): cAMP-dependent protein kinase catalytic subunit beta isoform X1 [K04345; EC 2.7.11.11]
* 110564555: cGMP-dependent protein kinase 1 [K04345; EC 2.7.11.11]
* Il1r1 (110559960): interleukin-1 receptor type 1 isoform X1 [K04386]
* Il1r2 (110561822): interleukin-1 receptor type 2 isoform X1 [K04387]
* Cd14 (110557360): monocyte differentiation antigen CD14 [K04391]
* Hspb1 (110555867): heat shock protein beta-1 [K04455]
* Il1b (110551400): interleukin-1 beta [K04519]
* 110563608: guanine nucleotide-binding protein G(s) subunit alpha [K04632]
* Gnal (110562438): guanine nucleotide-binding protein G(olf) subunit alpha isoform X1 [K04633]
* Gnaq (110562511): guanine nucleotide-binding protein G(q) subunit alpha [K04634]
* Gna11 (110548534): guanine nucleotide-binding protein subunit alpha-11 [K04635]
* Gna14 (110539346): guanine nucleotide-binding protein subunit alpha-14 isoform X1 [K04636]
* Gna15 (110548505): guanine nucleotide-binding protein subunit alpha-15 isoform X1 [K04637]
* Ifng (110561827): interferon gamma [K04687]
* Rela (110549347): transcription factor p65 isoform X1 [K04735]
* Il6 (110539463): interleukin-6 [K05405]
* Il12a (110557307): interleukin-12 subunit alpha [K05406]
* Il12b (110548438): interleukin-12 subunit beta [K05425]
* Csf2 (110561713): granulocyte-macrophage colony-stimulating factor [K05427]
* Il10 (110550319): interleukin-10 [K05443]
* 110560483: C-X-C motif chemokine 1/2/3 [K05505]
* 110560489: C-X-C motif chemokine 1/2/3 [K05505]
* 110560490: C-X-C motif chemokine 1/2/3 [K05505]
* Lamc1 (110546189): laminin subunit gamma-1 [K05635]
* Lamb1 (110558987): laminin subunit beta-1 [K05636]
* Lama1 (110552295): laminin subunit alpha-1 [K05637]
* Lama2 (110559223): laminin subunit alpha-2 [K05637]
* Actn1 (110546596): alpha-actinin-1 isoform X1 [K05699]
* Actn4 (110552530): alpha-actinin-4 isoform X1 [K05699]
* Vcl (110551998): vinculin isoform X1 [K05700]
* Fn1 (110557288): fibronectin isoform X1 [K05717]
* Ptk2 (110542391): focal adhesion kinase 1 isoform X4 [K05725; EC 2.7.10.2]
* Plcb2 (110550598): 1-phosphatidylinositol 4,5-bisphosphate phosphodiesterase beta-2 isoform X1 [K05858; EC 3.1.4.11]
* Plcb3 (110551595): 1-phosphatidylinositol 4,5-bisphosphate phosphodiesterase beta-3 [K05858; EC 3.1.4.11]
* Plcb1 (110555720): 1-phosphatidylinositol 4,5-bisphosphate phosphodiesterase beta-1 isoform X1 [K05858; EC 3.1.4.11]
* 110563159: 1-phosphatidylinositol 4,5-bisphosphate phosphodiesterase beta-4 isoform X1 [K05858; EC 3.1.4.11]
* 110549915: collagen alpha-1(I) chain-like [K06236]
* Col1a1 (110551201): collagen alpha-1(I) chain [K06236]
* Col1a2 (110556868): collagen alpha-2(I) chain [K06236]
* Col4a5 (110540164): LOW QUALITY PROTEIN: collagen alpha-5(IV) chain [K06237]
* Col4a4 (110547507): collagen alpha-4(IV) chain [K06237]
* Col4a3 (110547508): collagen alpha-3(IV) chain [K06237]
* Col4a2 (110548883): collagen alpha-2(IV) chain [K06237]
* Col4a1 (110548884): collagen alpha-1(IV) chain [K06237]
* Lama3 (110553478): laminin subunit alpha-3 isoform X1 [K06240]
* Lama5 (110554009): laminin subunit alpha-5 [K06240]
* Lama4 (110564967): laminin subunit alpha-4 [K06241]
* Lamb2 (110565216): laminin subunit beta-2 [K06243]
* Lamb3 (110559812): laminin subunit beta-3 isoform X3 [K06244]
* Lamc2 (110546194): laminin subunit gamma-2 [K06246]
* Lamc3 (110559252): laminin subunit gamma-3 isoform X1 [K06247]
* Cd1d (110551628): antigen-presenting glycoprotein CD1d isoform X1 [K06448]
* Itgam (110564544): integrin alpha-M [K06461]
* Itgb2 (110545086): integrin beta-2 [K06464]
* Rab5a (110565695): ras-related protein Rab-5A isoform X1 [K07887]
* Rab5b (110559387): ras-related protein Rab-5B [K07888]
* Rab5c (110550900): ras-related protein Rab-5C [K07889]
* Rab7a (110549573): ras-related protein Rab-7a [K07897; EC 3.6.5.2]
* Rab7b (110540177): ras-related protein Rab-7b isoform X1 [K07898]
* Adcy1 (110555169): adenylate cyclase type 1 [K08041; EC 4.6.1.1]
* Tlr2 (110541773): toll-like receptor 2 [K10159]
* Tlr4 (110565332): toll-like receptor 4 [K10160]
* Nos2 (110550157): nitric oxide synthase, inducible isoform X1 [K13241; EC 1.14.13.39]
* Prdx1 (110546546): peroxiredoxin-1 [K13279; EC 1.11.1.24]
* Tgfb1 (110561197): transforming growth factor beta-1 proprotein [K13375]
* Tgfb2 (110549244): transforming growth factor beta-2 proprotein isoform X2 [K13376]
* Tgfb3 (110558214): transforming growth factor beta-3 proprotein [K13377]
* 110549518: serpin B4-like [K13963]
* Serpinb10 (110549533): serpin B10 isoform X2 [K13963]
* 110549535: serpin B13 [K13963]
* 110561375: serpin B9-like [K13963]
* 110561378: serpin B6-like [K13963]
* 110561379: serpin B6-like isoform X2 [K13963]
* 110561381: serpin B6-like [K13963]
* 110561383: serpin B9-like [K13963]
* Prkcb (110559612): protein kinase C beta type isoform X1 [K19662; EC 2.7.11.13]
* Prkcg (110556016): protein kinase C gamma type [K19663; EC 2.7.11.13]
* Col3a1 (110555037): collagen alpha-1(III) chain [K19720]
